DUMP biosynthesis in Paenibacillus etheri

Class: Pyrimidine metabolism. Proteins placed by automatic annotation (unreviewed entries).

Sub-pathway: dUMP from dCTP (dUTP route)
Step 2 of 2: dUTP diphosphatase (EC 3.6.1.23). Genes: dut (UQ64_12420, A0A0W1B1Z7)
  dUTP + H2O = dUMP + diphosphate + H(+) [RHEA:10248]
